Nucleotide excision repair - Thermodesulfobium acidiphilum
KEGG pathway taci03420
Organism: Thermodesulfobium acidiphilum (Prokaryotes > Bacteria > Thermodesulfobiota > Thermodesulfobium)
Projected from a reference pathway through KEGG orthologs, so not all of it need apply to this organism.
Only part of this genome's gene assignments is listed here.
Class: Genetic Information Processing > Replication and repair

Genes:
- TDSAC_1351: DNA helicase-2 / ATP-dependent DNA helicase PcrA [K03657; EC 5.6.2.4]
- TDSAC_1332: Excinuclease ABC subunit A [K03701]
- TDSAC_1057: Excinuclease ABC subunit B [K03702]
- TDSAC_0191: Excinuclease ABC subunit C [K03703]
- TDSAC_0270: transcription-repair coupling factor [K03723; EC 5.6.2.4]
